Organism: Methylocystis parvus. Proteins placed by automatic annotation (unreviewed entries).

Sub-pathway: L-homoserine from L-aspartate
Step 1 of 3: aspartate kinase (EC 2.7.2.4). Genes: F7D14_17390 (A0A6B8M534)
  L-aspartate + ATP = 4-phospho-L-aspartate + ADP [RHEA:23776]
Step 2 of 3: aspartate-semialdehyde dehydrogenase (EC 1.2.1.11). Genes: asd (F7D14_14550, A0A6B8M7R7)
  L-aspartate 4-semialdehyde + phosphate + NADP(+) = 4-phospho-L-aspartate + NADPH + H(+) [RHEA:24284]

Sub-pathway: O-acetyl-L-homoserine from L-homoserine
Step 1 of 1: homoserine O-acetyltransferase (EC 2.3.1.31). Genes: metXA (F7D14_04835, A0A6B8M680)
  L-homoserine + acetyl-CoA = O-acetyl-L-homoserine + CoA [RHEA:13701]

Sub-pathway: O-succinyl-L-homoserine from L-homoserine
Step 1 of 1: homoserine O-succinyltransferase (EC 2.3.1.46). Genes: metAS (F7D14_08125, A0A6B8M521), metAS (F7D14_14085, A0A6B8M6G2)
  L-homoserine + succinyl-CoA = O-succinyl-L-homoserine + CoA [RHEA:22008]

Sub-pathway: L-homocysteine from O-succinyl-L-homoserine
Step 1 of 1. Genes: metZ (F7D14_19425, A0A6B8M9K8)
  O-succinyl-L-homoserine + hydrogen sulfide = L-homocysteine + succinate [RHEA:27826]

Sub-pathway: L-methionine from L-homocysteine (MetH route)
Step 1 of 1: methionine synthase (EC 2.1.1.13). Genes: metH (F7D14_06470, A0A6B8M425)
  (6S)-5-methyl-5,6,7,8-tetrahydrofolate + L-homocysteine = (6S)-5,6,7,8-tetrahydrofolate + L-methionine [RHEA:11172]

Not placed at a step:
Other members. Genes: F7D14_14775 (A0A6B8M180)

Pathway: L-methionine biosynthesis via de novo pathway (amino-acid biosynthesis) in Methylocystis parvus.
